AGORA2 Lachnospiraceae nov ERR2221285: Inositol phosphate metabolism
Organism: Lachnospiraceae nov ERR2221285
4 reactions and 6 genes.
Reactions are grouped by the subsystem they have in other AGORA2 strains.

1. Myo-Inositol 1-Phosphatase, EC 3.1.3.25
   H2O + 1D-myo-inositol 1-phosphate(2-) -> myo-inositol + phosphate  (cytoplasm)
   Genes: ERR2221285.contigs.RAST.CDS.6051 or ERR2221285.contigs.RAST.CDS.5569 or ERR2221285.contigs.RAST.CDS.343

2. inositol 2 dehydrogenase, EC 1.1.1.18
   myo-inositol + NAD+ -> 2-Inosose + H+ + NADH  (cytoplasm)
   Genes: ERR2221285.contigs.RAST.CDS.4719 or ERR2221285.contigs.RAST.CDS.3808 or ERR2221285.contigs.RAST.CDS.2081

3. Myo-Inositol 3-Phosphatase, EC 3.1.3.25
   H2O + 1D-myo-inositol 3-phosphate(2-) -> myo-inositol + phosphate  (cytoplasm)
   Genes: ERR2221285.contigs.RAST.CDS.6051 or ERR2221285.contigs.RAST.CDS.343 or ERR2221285.contigs.RAST.CDS.5569

4. Myo-Inositol 4-Phosphatase, EC 3.1.3.25
   H2O + 1D-myo-inositol 4-phosphate(2-) -> myo-inositol + phosphate  (cytoplasm)
   Genes: ERR2221285.contigs.RAST.CDS.343 or ERR2221285.contigs.RAST.CDS.6051 or ERR2221285.contigs.RAST.CDS.5569

Genes: ERR2221285.contigs.RAST.CDS.4719, ERR2221285.contigs.RAST.CDS.3808, ERR2221285.contigs.RAST.CDS.2081, ERR2221285.contigs.RAST.CDS.6051, ERR2221285.contigs.RAST.CDS.5569, ERR2221285.contigs.RAST.CDS.343